Traes_5BL_F258582BB targets (part 4 of 4)
Triticum aestivum, PlantRegMap

Genes with the motif in their promoter, continued:
TRAES3BF093600170CFD_g, EPlTAEG00000007862, Traes_4AL_CABA62724, Traes_1BL_348C10BF9, Traes_4BS_317F1D8A8, Traes_6BS_1960EC705, Traes_4BL_057150686, TRAES3BF024600060CFD_g, EPlTAEG00000005327, Traes_3DL_9DFCC5F37, Traes_7BL_52E357700, Traes_2BL_46BA39C7B, TRAES3BF063600110CFD_g, Traes_5BS_8D0EB1F46, Traes_4DS_676CACEAC, Traes_6AL_362F82EAD, EPlTAEG00000001236, Traes_5DL_930BD7885, TRAES3BF000900020CFD_g, Traes_7BL_7B99EDE27, Traes_2DL_9621C9732, Traes_6BS_6477278C5, TRAES3BF079700040CFD_g, Traes_7AS_A7DF7768E, Traes_7AS_008E6B4C4,
EPlTAEG00000000594, Traes_6DS_EFEBC476A, Traes_3DL_D57F96580, Traes_4DS_A5E575FE0, EPlTAEG00000006833, Traes_7DL_C4A5DCDDA, Traes_7DL_FF731FD07, Traes_2AL_9A9B26465, Traes_3AL_C63498973, Traes_6AL_933E4F08D, EPlTAEG00000008238, Traes_7BL_EFF0E2E31, Traes_2AS_39170D700, Traes_1DL_9EFF38760, Traes_7BS_27D0E28C7, EPlTAEG00000002170, EPlTAEG00000001136, TRAES3BF094100050CFD_g, Traes_7BL_44EEFD70D, Traes_5BL_50B986FF5, Traes_6BL_88E2FBDC9, EPlTAEG00000005924, Traes_7BL_87D6C1CF9, Traes_6DL_06496F382, Traes_3AL_98ACEB0BF,
Traes_4DL_F25679CC3, Traes_1BL_E2B0DED6A, Traes_3AS_93AB36FF1, Traes_5BL_4A430D3E6, Traes_5BL_E1FEF86BE, Traes_7AL_1D6532CA4, Traes_1BS_2A33D289F, Traes_2BL_E5C380F21, Traes_5BL_642EB7042, Traes_4AL_5415A86A5, Traes_2AL_8EA6675B7, Traes_4AL_661613B77, Traes_1BS_63C28BEB9, Traes_5DL_9B23C116D, Traes_6AS_B0C8CD0E5, Traes_4BS_526B62D26, EPlTAEG00000005461, Traes_4BL_B12EAE358, EPlTAEG00000002021, Traes_2BL_769B7EAAF, Traes_3AL_B05015191, Traes_4DS_A092344DC, TRAES3BF115000050CFD_g, TRAES3BF153400080CFD_g, Traes_5AL_B01B56A94,
Traes_5BL_96EECE364, Traes_4AS_B1C46AD98, Traes_4AS_620D02FAE, Traes_7AS_0027DB0D8, TRAES3BF168900090CFD_g, Traes_1BL_8575F8823, Traes_5BL_684691E61, Traes_2DL_2249C5E82, Traes_4BS_6859C6ECE, Traes_7DS_F57A233B7, Traes_6DL_48BE5BFB6, Traes_5AS_AB7D06253, Traes_7AS_18504BF87, Traes_3AL_1E04F9AA3, Traes_7AS_E1EA01D49, Traes_1BS_A8D6A8E65, Traes_2DL_BE192BFBB, Traes_4DS_AB2BEFAB3, Traes_2DL_F0ECE0B24, EPlTAEG00000009110, Traes_4BS_39170D700, TRAES3BF111600110CFD_g, Traes_6DL_48712ED96, Traes_1AL_DDDE58132, TRAES3BF089500140CFD_g,
Traes_4DL_00F68778B, Traes_6AL_39170D700, Traes_5BL_58B7799DF, Traes_1AL_10D5A8CE5, Traes_6AS_3F66BF8A3, Traes_2BS_795AA5CD1, Traes_2DL_416CE19A5, TRAES3BF111600070CFD_g, Traes_2DS_6B74702B8, TRAES3BF182400010CFD_g, Traes_6BL_139ECC554, Traes_4DL_B47E6C12D, Traes_7BL_BE813A291, Traes_5DL_22001731A, TRAES3BF067800120CFD_g, Traes_3DL_7D8E5D381, Traes_1BS_8828071CF, Traes_4AL_B71EDEEF5, TRAES3BF018900060CFD_g, Traes_6DS_8FE68061D, Traes_4BS_6AFF9C78A, Traes_3DL_52E057C73, Traes_2BS_B3411790F, Traes_2DL_17C0EBD2E, Traes_3AS_39170D700,
Traes_6AS_6AFDD2ACF, Traes_1AS_12BBA24D1, Traes_6AL_5DB26D9A4, Traes_3AL_F3B250D36, Traes_2BS_7727D5F59, Traes_5BL_34CEC5885, Traes_3AL_ED430C2B9, Traes_1AL_1161A0356, Traes_1DS_AB1601C1C, Traes_5AL_33F0FB676, Traes_7DL_5650FC1AD, Traes_1AL_0007E2761, Traes_3AL_9EFF390A3, Traes_5BS_F6A325D18, Traes_2BS_28B8447B8, Traes_6DL_8845AA305, Traes_5DL_E032CD9A2, Traes_5AS_33A8004A5, EPlTAEG00000001761, Traes_5AL_EA37E7001, Traes_4DL_0163C0CCF, EPlTAEG00000004457, Traes_7DL_27AB5B703, Traes_7DS_351943FD9, Traes_4DL_12D926DB7,
Traes_7BS_601206A5E, TRAES3BF111600090CFD_g, Traes_5BL_39001DB96, EPlTAEG00000000991, TRAES3BF024700220CFD_g, Traes_4DL_F35F2675C, Traes_5AS_39170D700, Traes_5AL_55D7BFD57, Traes_3AL_E4C860D31, Traes_2DL_2104AB99B1, Traes_3DL_421F6D2AB, Traes_2BL_C792722741, EPlTAEG00000001462, Traes_3AL_F03FDCB65, Traes_3DL_2EC34A349, EPlTAEG00000009737, Traes_4AL_49A8E719D, TRAES3BF067700010CFD_g, Traes_7AL_BFC6A152E, Traes_4AS_2BFF0F5E9, Traes_5BL_34855A6CB, Traes_7BS_557E1E394, Traes_5BL_7F0FD1538, Traes_2BL_89ECD3465, Traes_1AL_E24044A9F,
EPlTAEG00000005958, EPlTAEG00000003551, EPlTAEG00000009576, Traes_5BL_FC17DA5AF, EPlTAEG00000003745, Traes_7DS_B9D40EC52, Traes_1BL_1DA646137, Traes_6AL_199354A39, Traes_5DL_A9B098305, EPlTAEG00000004019, Traes_5DS_DD9066CE3, Traes_7AL_92A80A4DC, Traes_7DS_46B75C9BF, TRAES3BF044200300CFD_g, Traes_5DL_DDC5BE2EA1, Traes_6DL_FFB7A30B0, Traes_4DL_D975746EB, EPlTAEG00000008832, Traes_5BL_70D2485B2, Traes_4AL_148DC1816, Traes_7AS_9E1AC3FE6, TRAES3BF047500060CFD_g, Traes_5AL_1C4AB8F62, Traes_3AS_48134CD44, Traes_6DS_028E8FB33,
TRAES3BF024700060CFD_g, Traes_6AS_17FE76C4F, Traes_6DL_1FEF95282, TRAES3BF114000060CFD_g, Traes_2BL_BCE8632F1, Traes_5BS_5A46792BC, Traes_6DL_31426544C, EPlTAEG00000009749, EPlTAEG00000008834, Traes_3AL_A89CAAAA8, Traes_6AL_893F5BF3A, Traes_5BL_BAA1CE3F7, Traes_5DS_B4B8A5417, Traes_2DL_DF6E884A3, Traes_5DL_1CE73253F, TRAES3BF099900040CFD_g, Traes_7AS_1D3563E82, Traes_2AS_9BEAB8914, Traes_2BL_3A840DB921, Traes_1AS_F9C024A5D, EPlTAEG00000002132, TRAES3BF156100010CFD_g, Traes_5BL_71E6013D9, Traes_2DL_21B26240D, Traes_4BL_5D644202B,
Traes_3DS_7551C6386, Traes_4BS_875AC09D2, Traes_5DL_CFA00FCB1, Traes_5DS_AACA2EBA3, Traes_3B_64DB68256, Traes_4DS_2F2862C3F, Traes_4DS_82B77BE7E, Traes_1AL_38CE2200B, Traes_2BS_7A788EF64, Traes_2BS_AFAD8012F, Traes_6BL_3A56C31EF, Traes_3AS_8579D86E6, Traes_3DL_15B3D1299, Traes_7DS_B010D4D1E, Traes_5AL_BAB46D7A5, Traes_6BL_86194D0C5, Traes_3AL_4B1B5BB64, EPlTAEG00000002711, Traes_1BS_F0F83F6BE, Traes_5DL_A998B335B, Traes_1AL_9D3A2CA99, Traes_5BL_2C19FA5A2, TRAES3BF039600200CFD_g, EPlTAEG00000005516, Traes_2DS_00B47A948,
EPlTAEG00000001332, Traes_5BL_D6CB17D7B, Traes_7DS_6DBC497D9, Traes_4AS_54BF97788, Traes_7DL_AD6EAD1A61, Traes_2AS_149742ED4, Traes_4BL_A4D0F4AD6, Traes_2DL_88306F954, Traes_5BL_112C9F082, Traes_6DS_14231F65D, Traes_2BS_CF4F892DD, Traes_1DL_A36C36962, Traes_2BS_6B9AB4929, Traes_1DS_AFF6A312D, Traes_5DL_D888F6DE4, EPlTAEG00000008099, Traes_5DL_EB47672ED, Traes_5DL_C07162B01, Traes_5BL_4215B5C4A, Traes_5BL_2C05FF6B8, Traes_7AS_20B64812C, Traes_2BL_32F6D9AE4, Traes_6DL_04F818D04, Traes_1BL_905336FC5, TRAES3BF024600100CFD_g,
Traes_6DS_AB8349722, Traes_7AS_BD4F67471, Traes_4DL_AEF5AB905, EPlTAEG00000007180, Traes_5BL_5775485E4, Traes_2AS_7B226C0D4, TRAES3BF112800030CFD_g, Traes_5BL_DAB0F7B33, EPlTAEG00000008793, Traes_6AS_4AEF3996B, Traes_3AS_51DE1D50C, Traes_1DL_721AB04711, Traes_1DL_BCCC259511, Traes_7AS_BB9ECE10B, Traes_1BS_2A26D3264, EPlTAEG00000008494, Traes_3DL_B1C067FC9, Traes_4DS_0338DC118, Traes_6DL_C620B10AA, Traes_5AL_882F2F820, Traes_3AS_EC89A30CF, TRAES3BF111600050CFD_g, Traes_5DL_E0852E7B5, Traes_6DS_691A715BD, Traes_1DL_797D879AB,
Traes_2DL_0753011C3, Traes_6AS_9B0ECAFB4, Traes_4DL_B2A55C050, Traes_7DL_163B51EB0, Traes_2BL_5E8661DC61, Traes_2AS_BA55E613D, Traes_4DS_7D4034F6A, Traes_3DL_4F7C54E52, Traes_4BL_4D57AE1AF, TRAES3BF072300230CFD_g, Traes_7AL_4436CD5BC, Traes_1DS_62EBE581B, Traes_1BL_A192B4948, Traes_5BL_040592D59, EPlTAEG00000001274, Traes_2AS_46DB8D447, Traes_3DL_AA5F7D02E, Traes_2AL_E6C281385, Traes_2DS_F9FDF987E, Traes_3AL_C9CEC2D02, Traes_7BS_2AB96239F, Traes_7AL_B5E182FD6, Traes_2AL_4E146F4B5, Traes_2DL_2437A41C7, Traes_7AL_55846C383,
Traes_2BL_7DD5898B2, Traes_6BL_00188B2F1, Traes_1AL_748342A5A, Traes_4AL_A74AC2EDC, EPlTAEG00000001140, Traes_5AL_E176291CC, Traes_3B_0A6ED48BE, TRAES3BF058200020CFD_g, Traes_5AL_25E0582AF, Traes_4AS_F2500C823, Traes_2AL_A598DE96B, TRAES3BF060700060CFD_g, Traes_6AS_4F739DE3F, Traes_2DL_A829EFA3C, Traes_5DS_313F94DEF, Traes_2BL_AAE459B6E, TRAES3BF098800120CFD_g, Traes_2DL_D3CB992DB, Traes_2DL_7AC031AD8, Traes_7BL_DA88B14A8, Traes_5DS_39FCC2977, Traes_7AL_D9A6761DB, Traes_6BS_63C2E4C75, Traes_7BL_7DAD2DAEB, EPlTAEG00000007517,
Traes_2BL_4561EFCD1, EPlTAEG00000004446, Traes_7AS_461F81E0F, Traes_5BL_5E54DB3A61, Traes_5AL_2601E5FF4, Traes_1DS_83EB0482B, Traes_6DS_F158B8AB9, Traes_4AL_1A0E673DC, TRAES3BF073700050CFD_g, TRAES3BF014700050CFD_g, EPlTAEG00000008521, Traes_5BL_88B5FB55B, EPlTAEG00000009413, Traes_2BS_03909B330, EPlTAEG00000004389, TRAES3BF056800040CFD_g, Traes_4BL_39AE2989D, Traes_7DL_04AD2C527, Traes_1AL_BAB3D977B, Traes_6DL_F4B07D18B, TRAES3BF064900020CFD_g, TRAES3BF083000250CFD_g, TRAES3BF177100020CFD_g, Traes_4AL_A86979C95, Traes_5BL_F18A6939E,
Traes_4DS_BCEF8A384, Traes_7BL_5D7135D39, Traes_1AS_E9AF9E63A, EPlTAEG00000002854, Traes_6AS_F88248906, Traes_2DS_D6AD8E3ED, Traes_5BL_92FDEACE7, EPlTAEG00000010122, Traes_5BS_022CDBF84, Traes_6BL_FD11F47C9, Traes_1DS_35B7AED4C, Traes_6BL_199CDD2BD, Traes_7AL_72FC917EF, TRAES3BF005100050CFD_NCG, Traes_6DS_233ED2666, Traes_6DS_63B599B15, Traes_4BS_1F365B23B, TRAES3BF027900020CFD_g, Traes_1DL_24A211B63, Traes_3B_9DF050D45, Traes_4BS_852EE47DB, Traes_6DS_C9D43F477, Traes_7AL_6ED296411, Traes_1AS_D208E0905, Traes_7BL_4A5D793C8,
Traes_2DS_288F245C1, Traes_2BS_FA76B3993, Traes_4DL_9FBA93015, Traes_5AL_33C6EAA3A, Traes_7BL_6A345CEBA, Traes_7BL_C34023629, Traes_6DS_5E6015692, TRAES3BF159000030CFD_g, Traes_7AL_7D53CD449, EPlTAEG00000008806, Traes_4BL_00E60CBAD, Traes_1BL_D1EA0BFB3, Traes_7AS_3F82E8FAB, Traes_5AL_3E2291FAA, Traes_6DL_A69BE35A9, Traes_6AL_11B3F5CC1, TRAES3BF186900010CFD_g, Traes_7AS_1751C4BBF, EPlTAEG00000007346, TRAES3BF010400560CFD_g, Traes_1BL_5F980803B, Traes_1BS_99A775A5E, Traes_7BL_E9E354F9B, Traes_1AL_9938EEEDC, Traes_2AS_B6A9A23D7,
Traes_6AS_39971C41C1, Traes_2DL_91E1DF985, Traes_5AL_51BC20B3D, Traes_5AL_18EAB0038, Traes_7DS_CDF66301B, Traes_2AS_F9B2B8448, EPlTAEG00000007600, Traes_2DL_E3DF671E3, Traes_6AS_0ED73A4BB, TRAES3BF017200010CFD_g, Traes_6BL_4BD4253F3, Traes_3DL_C08B460B8, Traes_2BL_A35156C50, Traes_4BS_5F9A1C103, EPlTAEG00000003892, Traes_4DS_EC0056B94, EPlTAEG00000005631, Traes_3AS_2DF8FCB4B, Traes_1AS_98C93EBA5, Traes_7AS_B1A000538, Traes_7AS_E5C188276, Traes_7BL_F17892B0D, Traes_6BL_3C69BD982, Traes_1DS_BC562BD53, Traes_5DL_C1171E579,
Traes_1DS_4CD3B8153, EPlTAEG00000006415, Traes_3DL_BA3BF5F13, EPlTAEG00000001413, Traes_2BL_0288513CF, Traes_1BL_FDCE71D9E, Traes_7AS_EB215499B, Traes_5DL_ABAEF831C, Traes_7AS_9EA45F1851, Traes_3DL_7EC68A472, Traes_7AL_976D6E1B9, Traes_7AL_91C839A24, TRAES3BF067100050CFD_g, Traes_1DL_88544B62D, Traes_2BS_7BECBE43C, Traes_2DL_B160C799E, Traes_4DS_9775629AF, Traes_1DL_2B473C495, Traes_2BL_D372942D1, Traes_7DL_574D8C8D0, TRAES3BF273300100CFD_g, Traes_3DL_A945D8206, Traes_4DL_A83943018, EPlTAEG00000003562, Traes_7AL_E23AB4A0E,
Traes_2AS_DFDA79E58, Traes_7BS_6FF6EB66F, Traes_2DS_60B3ED4342, Traes_3AS_F65BE266E, Traes_1AS_82BFA8EC81, EPlTAEG00000008187, Traes_2AS_D4BDFE8EC, Traes_7DL_789B3E59C, Traes_2AS_5DCDE65C8, TRAES3BF112300010CFD_g, Traes_2BL_2AB55DA83, Traes_2BL_2B1A91F09, EPlTAEG00000001984, Traes_2AS_3D0A18D67, Traes_7AS_7FF864AAD, Traes_7AS_95FE5C002, EPlTAEG00000000403, Traes_2DL_B381A5370, Traes_5BS_2CB91C54A, Traes_2BL_6AEE8AC28, EPlTAEG00000003913, TRAES3BF010200040CFD_g, Traes_3DL_39170D700, Traes_1BL_1C9DFF36A, Traes_3AS_9E9E6ADCA,
TRAES3BF034200070CFD_g, TRAES3BF036800160CFD_g, Traes_7BL_C3BEE4840, Traes_3DL_A1096E78D, Traes_1DL_79A3C988D, Traes_1AL_BF82E1ECF, Traes_4DL_936E773F5, Traes_7DS_88E13F45E, Traes_7AS_F907B749C, Traes_6BS_6EEFC243D, Traes_6DS_3628AF5B0, TRAES3BF279000280CFD_g, Traes_7DL_DB4B8B5CD, Traes_7AL_40D9EB17E, Traes_5BS_8A07A2FC0, Traes_2DS_4CC8FD7E3, Traes_5AL_7F7788FFD, Traes_1DS_A25F6EFC5, Traes_4AL_4BEBDA941, Traes_5BS_516ED77FA, EPlTAEG00000004014, Traes_2BS_A8CB2CE75, Traes_4BS_B5D6A6603, TRAES3BF039300230CFD_g, Traes_5DL_C1D34947C,
Traes_1DL_64C602F89, Traes_2AS_7E8112FD2, Traes_2DL_039A2BA47, Traes_2AS_2CC594F27, Traes_6AS_5A7D70EBA, Traes_1AL_9A9B26465, Traes_6BL_76C2C2F3A, Traes_1DL_C8548FFF6, Traes_1DS_9A9B264651, Traes_4BL_5EDB3D613, TRAES3BF072300210CFD_g, Traes_7DL_0CEFCB39D, Traes_5DL_6EA9B0076, EPlTAEG00000008455, EPlTAEG00000007078, Traes_5DS_04FDFF409, TRAES3BF028000010CFD_g, TRAES3BF053100450CFD_g, Traes_3AL_286D19F22, Traes_3DL_1C4B05CA0, Traes_5DL_1DF1F46A61, EPlTAEG00000008378, Traes_5DS_2E5166271, EPlTAEG00000004801, Traes_7BL_157367436,
EPlTAEG00000009346, Traes_7AS_7155994B0, Traes_1BL_81E891C3B, EPlTAEG00000004280, Traes_4BS_972706075, Traes_2AS_64D617180, Traes_7BS_22A2136D61, Traes_6DL_39170D700, Traes_2BS_659F9ABB9, Traes_3AS_49390E32A, Traes_7AS_903A58DBA, Traes_2AL_DB59393CD, Traes_1BL_514DCE760, Traes_7DL_53FE7ED2B, EPlTAEG00000007896, Traes_1AL_95235FDBD, TRAES3BF034200020CFD_g, Traes_7DL_3B214D689, Traes_1DL_7EF27C52F, Traes_2AS_3262BDB70, Traes_7AL_EC780485C, Traes_2DL_3C345AD82, Traes_7BS_3DBDB86AB, EPlTAEG00000005907, Traes_5DL_1E173F9C5,
TRAES3BF038300050CFD_g, Traes_6AS_67671689C, Traes_1AL_9635FFF35, Traes_7DL_E83413755, EPlTAEG00000005909, Traes_7BS_3EFC4C3D7, EPlTAEG00000001109, EPlTAEG00000004568, Traes_4AL_4F988FD3E, Traes_5DL_920D8D8F1, Traes_6AL_DF44499A6, TRAES3BF270500180CFD_g, Traes_7DS_6F06042BE, Traes_6DL_00F4706DF, Traes_6AL_3E9022C53, Traes_2DS_85C61DD1B, Traes_6DS_2F7DE1EAB, Traes_7BS_51296674F, Traes_5AL_4A55EC2ED, Traes_2AS_20AD90CA61, Traes_4AL_1B5729478, Traes_6BS_5A782867F, EPlTAEG00000000525, Traes_4AL_7389CC4D6, Traes_4AS_39170D700,
Traes_4BL_66012113D, Traes_4AS_BB185944D, EPlTAEG00000008035, Traes_3DS_D3DD82582, EPlTAEG00000000356, Traes_6BL_6E09CDB6F, Traes_1AS_405850B2B, EPlTAEG00000003862, Traes_1BS_CB03F4DA0, Traes_6AL_320F37EFA, Traes_3B_3E73F9D951, EPlTAEG00000004018, Traes_7DL_A95A11A9C, Traes_5BL_050EEDDBD, EPlTAEG00000003586, Traes_1DL_9DC127B0C, Traes_6DL_CEF5C41BD1, EPlTAEG00000003696, TRAES3BF044100020CFD_g, Traes_5DL_96BC3065C, Traes_3DL_A752D3BF3, Traes_4BS_22D3CD79C, Traes_6AL_97FD8CDCC, EPlTAEG00000002228, Traes_2BL_339DA54CB1,
Traes_7BS_D954E413D, Traes_3DL_2391180B3, EPlTAEG00000003600, Traes_1BL_0F7DAD411, Traes_2BS_100D64F8D, EPlTAEG00000001907, Traes_4DS_2232C854F, Traes_4AL_CFA8649DA, EPlTAEG00000000902, Traes_1AS_B450D0E1A, Traes_1BS_9A9B26465, Traes_4DL_5BFBDD55E, Traes_2AL_95E006E0B, Traes_4BS_8CCDC7925, Traes_5AL_887144AB5, Traes_1AL_251977A0F, Traes_6BL_CBDCDEFC5, EPlTAEG00000002042, Traes_7BL_5F9E57F3F, Traes_4DL_A15D3AA00, Traes_2DS_3EC0F26D4, Traes_3AL_863ECA3A4, Traes_7DL_5E2559796, Traes_1BS_B9CBEFAE5, Traes_2AS_F89245F63,
Traes_7BL_AF3A8F717, TRAES3BF103100030CFD_g, TRAES3BF154300020CFD_g, TRAES3BF266400100CFD_TG, Traes_7DS_551644D2F, Traes_6DS_C32BC63DA, Traes_7AL_0C9BD31B2, Traes_2DL_4117607BD, EPlTAEG00000003963, Traes_7DL_A60A309511, Traes_1BL_CC5F2A1BD, Traes_1BS_30F533C7D, Traes_3DL_A2EB73B1D, TRAES3BF061200040CFD_g, Traes_1BL_8DB033DAA, Traes_1DS_A42526468, EPlTAEG00000002216, Traes_2AL_4838FE6E2, Traes_1AL_B1DD25728, TRAES3BF027700090CFD_g, Traes_3DL_88F05A7D4, Traes_5BL_2AB412F7D, TRAES3BF101100140CFD_g, Traes_6BL_7BDE0FC18, Traes_2DL_EE95D18C5,
Traes_7BL_543A30D32, Traes_6DL_10926529D, Traes_2BL_B34AD74C3, Traes_3DL_62FAD8B18, Traes_2AL_9B8C2A84D, Traes_7DL_6861424D7, Traes_4BL_D7C4EE779, Traes_5BL_625657BE4, Traes_2BL_3F498BBF2, TRAES3BF091600010CFD_g, Traes_2DS_EE811CC92, Traes_1AL_ED83D13D4, Traes_6AL_44E8714DC, Traes_5DL_A0AEC0694, TRAES3BF041000170CFD_g, Traes_3AL_F1C79F0A5, Traes_3AS_A1E0C9C9C, Traes_1AS_7BFBBDCE6, Traes_1BL_A9A3B8388, Traes_4AL_9B18E4EAA, Traes_3DS_0AC8B11E2, Traes_5DL_9865B22EC, Traes_1AL_3B3969DFE, Traes_2BL_25DAD57C9, Traes_6AL_911E27D96,
EPlTAEG00000002182, Traes_7AS_1713E44CD, Traes_5DL_4B897F1D4, Traes_6AL_43B8782E6, Traes_3AL_6C5F63625, Traes_7BS_4DBCF2E29, Traes_6AS_E9520980A, Traes_2BL_1E267BCEF, Traes_1AL_734F4BCAF, Traes_4DL_C56ABA3D6, Traes_2BL_33E5CFD18, TRAES3BF003200100CFD_g, Traes_2BL_8AAE18C0B, Traes_6AL_C711B0791, Traes_1BL_09D8BE2C9, Traes_6AS_547E4724D, Traes_7BS_03CBD4E5B, Traes_2BL_F8659E1AC, Traes_4BL_7FC8FF797, Traes_7AS_932D94D9D, Traes_3AS_A042A1916, Traes_2DL_A9EF9C10A, Traes_3AS_AC193A17B, Traes_1AL_BF8F944292, Traes_1BS_B7C75A7C4,
Traes_1DL_A043D4B31, Traes_2AS_3FDAA17CD, EPlTAEG00000007131, Traes_5BL_F2AF1D802, Traes_2BL_A9A1BB192, Traes_1AS_526A7DFDD, Traes_6BS_896A8401E, Traes_6AS_5F8725CDA, Traes_3AS_58A99B5E7, Traes_5AL_321A1699E, Traes_4DS_F24DCE987, Traes_7BS_9D42F9BEA, Traes_2AL_4130E89621, Traes_4DS_49A15F9E1, Traes_5AS_B12070CBD, EPlTAEG00000005654, Traes_6BS_9B6EA6B99, Traes_2BS_8A995743D, Traes_2DL_4F9F8F1F0, Traes_1DL_D42D93AB3, Traes_1BS_9BBB9EE45, Traes_6AS_606EE58D3, Traes_2DL_BCF5B468F, Traes_7DL_F21A357E6, Traes_6BS_317F1D8A8,
Traes_4DL_82761E00C, EPlTAEG00000002489, Traes_7DS_81478B5C3, Traes_4BL_22E16A8FD, Traes_2AS_20F68A948, Traes_7AL_E931A7EBF, Traes_6DS_5C4157E2D, Traes_5AL_3AC102570, EPlTAEG00000005730, Traes_2DS_0123E3CD9, Traes_1BS_919C399B2, TRAES3BF273300090CFD_g, Traes_1AL_73C8CD119, Traes_1DL_3B24DDE44, Traes_5DS_A4D233AC8, Traes_7AS_840C592BA, Traes_4BS_F33D018DA, Traes_7BS_D221C6ED2, Traes_2AS_78F269789, Traes_4AL_F3BA3F9FB, Traes_6AS_A94B64EB6, Traes_5BL_986E607A5, Traes_7DL_C5BA0EF55, Traes_4DL_AC7C7ABF3, Traes_2DL_1CF6D0B32,
Traes_5BS_9D197933F, Traes_3DL_85AC242CB, Traes_3B_851A30020, Traes_6DS_3C90A938D, Traes_3AS_092683096, Traes_7BS_DC9822CEF, Traes_5AL_EABE9920D, Traes_4AL_E0AC302D7, Traes_5DS_DAF26AAD9, Traes_2AS_1F35CBAEE, EPlTAEG00000006474, EPlTAEG00000008938, Traes_3AL_7391E6FD4, Traes_7AL_5ECAF4986, TRAES3BF186700040CFD_g, Traes_7DL_B711586A1, Traes_5BL_006F53E01, Traes_3DL_0BA6A3FF4, Traes_1BL_7ACAB786A, Traes_5BL_DE557099D, EPlTAEG00000009188, Traes_3AS_CE21B35F9, EPlTAEG00000003901, Traes_6AS_179DEDD57, EPlTAEG00000002112,
Traes_4DL_7EA3C006C, Traes_7AS_6D22E9F6C, Traes_1AL_97A1E229C, Traes_1BL_877026EB5, EPlTAEG00000009277, Traes_5AL_251C3D9A8, Traes_6AS_332F30482, EPlTAEG00000006053, Traes_2BL_D41CE8F86, EPlTAEG00000000691, Traes_1DL_C26D9AF4F, Traes_5BS_C3FBD6E9C, Traes_2DL_5D6EACD13, Traes_2AS_FAEE27096, Traes_1DL_180492593, Traes_2AL_FD0289F18, Traes_3DS_487DDADFF, Traes_3DL_6F372866A, Traes_4AL_2E26DE3F6, Traes_7AS_F1E0EBF07, EPlTAEG00000001082, Traes_7DS_A17675CAD, EPlTAEG00000003444, Traes_2DS_46FD873FB, Traes_1AS_82BFA8EC8,
Traes_1DL_A6B19B562, EPlTAEG00000004418, TRAES3BF059400030CFD_g, Traes_2AL_03DFF2CCB, Traes_5BL_4259BD42C, Traes_2AS_34272605C, TRAES3BF111600270CFD_g, EPlTAEG00000007085, Traes_6BS_01B608644, Traes_4BL_7FE25C6A2, Traes_7DL_1A10EA550, Traes_2DS_60B3ED434, Traes_5AS_CAA688376, EPlTAEG00000006370, EPlTAEG00000009432, Traes_5AL_07EC7A789, EPlTAEG00000009401, Traes_4AL_4108A9D5E, Traes_5DL_B70062D0D, Traes_1AS_97973B27C, EPlTAEG00000001878, TRAES3BF099200020CFD_g, EPlTAEG00000006822, Traes_1DL_33DF87C41, Traes_7DS_608812FBD,
Traes_3B_911D2C136, Traes_7BS_609D48A4D, Traes_2BL_957048FCA, Traes_1DL_C3C407FC1, Traes_4AL_CCA8F5C73, Traes_4BL_221036AF2, Traes_1DL_D6756C82A, Traes_6BS_23CB7AC30, Traes_4AL_447AF4001, Traes_7DL_5F29AA8A8, Traes_2AL_884A5F68E, Traes_5DL_0B769D390, Traes_1AL_C87568D4D, Traes_7BL_A4E6620A6, TRAES3BF098800010CFD_RG, Traes_5DS_5B1AB0AD3, Traes_4DS_BE6DE602E, Traes_2DS_E860F86E7, Traes_1DL_363A8321E, Traes_6DS_ECF235F48, Traes_1DL_927CB7773, Traes_7BS_850403EFB, Traes_2DS_A5B4C6016, Traes_3DS_FD284C851, Traes_1BL_9B35A47BE,
Traes_7BS_B3115B15E, Traes_3DL_116F5A1FE, Traes_4BL_C30ADD398, Traes_1DS_3B447784C, Traes_3AL_95DBD0B62, Traes_4DL_1BF075711, Traes_4AL_64E8AC6A1, TRAES3BF025200050CFD_g, Traes_4BS_6B673AD40, Traes_7DL_552531E82, Traes_3DL_8DCA53348, Traes_2AS_25C93FD29, Traes_2BS_013BB94E9, TRAES3BF060200180CFD_g, Traes_2BS_A8CF7534C1, Traes_6BL_6E0D337F4, Traes_5BL_96AAD5F61, Traes_7DL_C1AEA1148, Traes_3AS_1264E19B5, Traes_1AS_E49A9F9CD, Traes_6AL_7FD1F2C86, Traes_7AL_361B330F3, TRAES3BF116200360CFD_g, Traes_2AL_1435A1159, Traes_5BL_CEF255DE8,
Traes_2DL_141E30815, EPlTAEG00000005279, Traes_2BL_D11F64BB4, EPlTAEG00000002340, Traes_7DL_9A62482FA, Traes_1AL_EB4B24BB0, Traes_5BL_FFAC25A88, TRAES3BF092000160CFD_g, Traes_6BL_F311FA122, Traes_5DL_BB02CB81C, Traes_3AL_56B05D87C, Traes_5AL_929D2187B, Traes_7DS_119EE29B7, EPlTAEG00000000783, Traes_6BS_B70691D58, Traes_6AL_F46F74A23, Traes_6BS_9A9B26465, Traes_2AL_D507871C4, Traes_2BL_C88DA4122, Traes_7BL_656548252, Traes_1DL_F4590DE82, Traes_5BL_A9D23D183, Traes_6AS_36BCCE63D, Traes_2DS_57700C2A2, Traes_5AS_C4EDEEF2C,
Traes_4DL_6FC5CC3AB, Traes_4AL_DC7AE79F3, TRAES3BF063300040CFD_g, Traes_6DS_FAB3B2753, Traes_1DL_AB9D8EBCA, Traes_6AL_23B52547C, Traes_2BL_21923AE11, TRAES3BF016800040CFD_g, Traes_5BS_373D5A520, EPlTAEG00000009362, Traes_7AS_7DC2551CA, Traes_3AL_D03D5E3A0, Traes_5BL_C10835A41
